EMBL GEMs Massilia yuzhufengensis CGMCC 1 12041: Methionine Metabolism
Organism: Massilia yuzhufengensis CGMCC 1 12041
20 reactions and 16 genes.
The model file names no subsystems; reactions are grouped by the subsystem or pathway that their identifiers have in BiGG, VMH, KEGG or MetaCyc, so a group may be only a fragment of its pathway.

1. Homoserine O trans acetylase, EC 2.3.1.31
   Acetyl-CoA + L-Homoserine ⇌ CoA + O Acetyl L homoserine  (cytosol)
   Genes: WP_091874641.1 or (WP_091874020.1 and WP_091874021.1)

2. O acetylhomoserine  thiol  lyase, EC 2.5.1.49
   Hydrogen sulfide + O Acetyl L homoserine → Acetate + H+ + L-Homocysteine  (cytosol)
   Genes: WP_091874641.1 or WP_091874948.1 or WP_091875193.1

3. Adenosylhomocysteinase, EC 3.3.1.1
   S-Adenosyl-L-homocysteine + H2O ⇌ Adenosine + L-Homocysteine  (cytosol)
   Genes: WP_091870276.1

4. Cystathionine beta synthase, EC 4.2.1.22
   L-Homocysteine + L-Serine → L-Cystathionine + H2O  (cytosol)
   Genes: WP_091875194.1

5. Cystathionine g lyase, EC 4.4.1.1
   L-Cystathionine + H2O → 2-Oxobutanoate + L-Cysteine + Ammonium  (cytosol)
   Genes: WP_091875193.1

6. Metb1, EC 2.5.1.48
   L-Cysteine + O Acetyl L homoserine → Acetate + L-Cystathionine + H+  (cytosol)
   Genes: WP_091875193.1

7. Cystathionine b-lyase, EC 4.4.1.8
   L-Cystathionine + H2O → L-Homocysteine + Ammonium + Pyruvate  (cytosol)
   Genes: WP_091874641.1 or WP_091877530.1

8. Methionine synthase, EC 2.1.1.13
   5-Methyltetrahydrofolate + L-Homocysteine → H+ + L-Methionine + 5,6,7,8-Tetrahydrofolate  (cytosol)
   Genes: WP_091874073.1

9. Methionine adenosyltransferase, EC 2.5.1.6
   ATP + H2O + L-Methionine → S-Adenosyl-L-methionine + Phosphate + Diphosphate  (cytosol)
   Genes: WP_091870270.1

10. Cytosine 5 methyltransferase, EC 2.1.1.37
   S-Adenosyl-L-methionine + Cytosine ⇌ S-Adenosyl-L-homocysteine + H+ + 5-Methylcytosine  (cytosol)

11. S-adenosylhomocysteine nucleosidase, EC 3.2.2.9
   S-Adenosyl-L-homocysteine + H2O → Adenine + S-Ribosyl-L-homocysteine  (cytosol)
   Genes: WP_091869660.1

12. Methionine oxidation (spontaneous)
   Hydrogen peroxide + L-Methionine → H2O + L-Methionine Sulfoxide  (cytosol)
   Genes: none (spontaneous)

13. L-methionine-S-oxide reductase, EC 1.8.4.14
   L-Methionine Sulfoxide + Reduced thioredoxin → H2O + L-Methionine + Oxidized thioredoxin  (cytosol)
   Genes: WP_091875759.1 or WP_091876506.1 or (WP_091875623.1 and WP_091875759.1) or (WP_091875759.1 and WP_091876625.1)

14. Methionine oxidation 2 (spontaneous)
   Hydrogen peroxide + L-Methionine → H2O + L-methionine-R-sulfoxide  (cytosol)
   Genes: none (spontaneous)

15. L-methionine-R-sulfoxide reductase, EC 1.8.4.14
   L-methionine-R-sulfoxide + Reduced thioredoxin → H2O + L-Methionine + Oxidized thioredoxin  (cytosol)
   Genes: WP_091875759.1 or (WP_091875623.1 and WP_091875971.1) or (WP_091875971.1 and WP_091876625.1)

16. METS, EC 2.1.1.13
   5-Methyltetrahydrofolate + L-Homocysteine → L-Methionine + 5,6,7,8-Tetrahydrofolate  (cytosol)
   Genes: WP_091874073.1

17. O-succinylhomoserine lyase (L-cysteine), EC 2.5.1.48
   L-Cysteine + O-Succinyl-L-homoserine → L-Cystathionine + H+ + Succinate  (cytosol)
   Genes: WP_091874641.1 or WP_091875193.1

18. Homoserine O-succinyltransferase, EC 2.3.1.46
   L-Homoserine + Succinyl-CoA → CoA + O-Succinyl-L-homoserine  (cytosol)

19. O-succinylhomoserine lyase (H2S), EC 2.5.1.48
   Hydrogen sulfide + O-Succinyl-L-homoserine → H+ + L-Homocysteine + Succinate  (cytosol)
   Genes: WP_091874641.1 or WP_091875193.1

20. O succinylhomoserine lyase  elimination   reversible, EC 4.2.99.9
   H2O + O-Succinyl-L-homoserine → 2-Oxobutanoate + H+ + Ammonium + Succinate  (cytosol)
   Genes: WP_091875193.1

Genes: WP_091870276.1, WP_091869660.1, WP_091874641.1, WP_091874948.1, WP_091875193.1, WP_091877530.1, WP_091875194.1, WP_091874020.1, WP_091874021.1, WP_091870270.1, WP_091874073.1, WP_091875759.1, WP_091876506.1, WP_091875623.1, WP_091876625.1, WP_091875971.1